Glycerophospholipid metabolism in Roseburia intestinalis ERR2230070 (part 1 of 2)
Subsystem of AGORA2 Roseburia intestinalis ERR2230070, a genome-scale metabolic model of Roseburia intestinalis ERR2230070, version 2.01. It holds 149 reactions and 26 genes.

1. anteisoheptadecanoyl-UDP-glucosyltransferase (monoglucosyl)
   1,2-Dianteisoheptadecanoyl-sn-glycerol + UDPglucose <-> proton + Monoglucosyl-1,2 dianteisoheptadecanoylglycerol + UDP  (cytosol)
   Genes: ERR2230070.contigs.RAST.CDS.3854
   MetaNetX MNXR80529

2. anteisoheptadecanoyl-UDP-glucosyltransferase (diglucosyl)
   Monoglucosyl-1,2 dianteisoheptadecanoylglycerol + UDPglucose <-> Diglucosyl-1,2 dianteisoheptadecanoylglycerol + proton + UDP  (cytosol)
   Genes: ERR2230070.contigs.RAST.CDS.3854
   MetaNetX MNXR80520

3. 14-methyl-hexa-decanoyl-ACP[acyl-carrier-protein] transferase, EC 2.3.1.180
   14-methyl-hexa-decanoyl-ACP + Coenzyme A <-> acyl carrier protein + fa12coa,Anteiso-C17:0 CoA Anteisoheptadecanoyl-CoA  (cytosol)
   Genes: ERR2230070.contigs.RAST.CDS.2906
   MetaNetX MNXR53361

4. 2-methylbutanoyl-CoA[acyl-carrier-protein] transferase, EC 2.3.1.180
   2-methylbutanoyl-CoA(4-) + acyl carrier protein <-> 2-methylbutanoyl-ACP,2-methylbutyryl-ACP + Coenzyme A  (cytosol)
   Genes: ERR2230070.contigs.RAST.CDS.2906
   MetaNetX MNXR53357

5. 12-methyl-tetra-decanoyl-ACP[acyl-carrier-protein] transferase, EC 2.3.1.180
   12-methyl-tetra-decanoyl-ACP + Coenzyme A <-> acyl carrier protein + fa4coa,Anteiso-C15:0 CoA Anteisopentadecanoyl-CoA  (cytosol)
   Genes: ERR2230070.contigs.RAST.CDS.2906
   MetaNetX MNXR53360

6. 2-methylpropionyl-CoA[acyl-carrier-protein] transferase, EC 2.3.1.180
   acyl carrier protein + isobutyryl-CoA(4-) <-> 2-methylpropionyl-ACP,isobutyryl-ACP + Coenzyme A  (cytosol)
   Genes: ERR2230070.contigs.RAST.CDS.2906
   MetaNetX MNXR53359

7. 14-methyl-pentadecanoyl-ACP[acyl-carrier-protein] transferase, EC 2.3.1.180
   14-methyl-pentadecanoyl-ACP + Coenzyme A <-> acyl carrier protein + fa6coa,Iso-C16:0 CoA Isohexadecanoyl-CoA  (cytosol)
   Genes: ERR2230070.contigs.RAST.CDS.2906
   MetaNetX MNXR53365

8. 15-methyl-hexa-decanoyl-ACP[acyl-carrier-protein] transferase, EC 2.3.1.180
   15-methyl-hexa-decanoyl-ACP + Coenzyme A <-> acyl carrier protein + fa11coa, Iso-C17:0 CoA Isoheptadecanoyl-CoA  (cytosol)
   Genes: ERR2230070.contigs.RAST.CDS.2906
   MetaNetX MNXR53363

9. 13-methyl-tetra-decanoyl-ACP[acyl-carrier-protein] transferase, EC 2.3.1.180
   13-methyl-tetra-decanoyl-ACP + Coenzyme A <-> acyl carrier protein + fa3coa,Iso-C15:0 CoA Isopentadecanoyl-CoA  (cytosol)
   Genes: ERR2230070.contigs.RAST.CDS.2906
   MetaNetX MNXR53362

10. 12-methyl-tridecanoyl-ACP[acyl-carrier-protein] transferase, EC 2.3.1.180
   12-methyl-tridecanoyl-ACP + Coenzyme A <-> acyl carrier protein + fa1coa,Iso-C14:0 CoA Isotetradecanoyl-CoA  (cytosol)
   Genes: ERR2230070.contigs.RAST.CDS.2906
   MetaNetX MNXR53364

11. 3-methylbutanoyl-CoA[acyl-carrier-protein] transferase, EC 2.3.1.180
   acyl carrier protein + Isovaleryl-CoA <-> 3-methylbutanoyl-ACP,isovaleryl-ACP + Coenzyme A  (cytosol)
   Genes: ERR2230070.contigs.RAST.CDS.2906
   MetaNetX MNXR53358

12. hexadecanoyl-ACP[acyl-carrier-protein] transferase, EC 2.3.1.180
   Coenzyme A + Palmitoyl-ACP (n-C16:0ACP) <-> acyl carrier protein + Palmitoyl-CoA (n-C16:0CoA)  (cytosol)
   Genes: ERR2230070.contigs.RAST.CDS.2906
   MetaNetX MNXR78083

13. stearyl-ACP[acyl-carrier-protein] transferase, EC 2.3.1.180
   Coenzyme A + Octadecanoyl-ACP (n-C18:0ACP) <-> acyl carrier protein + Stearoyl-CoA (n-C18:0CoA)  (cytosol)
   Genes: ERR2230070.contigs.RAST.CDS.2906
   MetaNetX MNXR53368

14. tetradecanoyl-ACP[acyl-carrier-protein] transferase, EC 2.3.1.180
   Coenzyme A + Myristoyl-ACP (n-C14:0ACP) <-> acyl carrier protein + Tetradecanoyl-CoA (n-C14:0CoA)  (cytosol)
   Genes: ERR2230070.contigs.RAST.CDS.2906
   MetaNetX MNXR53366

15. myristoyl-1-acylglycerol-3-phosphate O-acyltransferase, EC 2.3.1.51
   1-tetradecanoyl-sn-glycerol 3-phosphate + Tetradecanoyl-CoA (n-C14:0CoA) -> Coenzyme A + 1,2-ditetradecanoyl-sn-glycerol 3-phosphate  (cytosol)
   Genes: ERR2230070.contigs.RAST.CDS.3343 or ERR2230070.contigs.RAST.CDS.3846
   MetaNetX MNXR94333

16. CDP-diacylglycerol synthetase (n-C14:0), EC 2.7.7.41
   CTP + proton + 1,2-ditetradecanoyl-sn-glycerol 3-phosphate -> CDP-1,2-ditetradecanoylglycerol + Diphosphate  (cytosol)
   Genes: ERR2230070.contigs.RAST.CDS.3161
   MetaNetX MNXR82152

17. Phosphatidylglycerol synthase (n-C14:0), EC 2.7.8.5
   CDP-1,2-ditetradecanoylglycerol + Glycerol 3-phosphate -> CMP + proton + Phosphatidylglycerophosphate (ditetradecanoyl, n-C14:0)  (cytosol)
   Genes: ERR2230070.contigs.RAST.CDS.206 or ERR2230070.contigs.RAST.CDS.3376
   MetaNetX MNXR69693

18. phosphatidylglycerol phosphate phosphatase (n-C14:0), EC 3.1.3.27
   Water + Phosphatidylglycerophosphate (ditetradecanoyl, n-C14:0) -> Phosphatidylglycerol (ditetradecanoyl, n-C14:0) + hydrogenphosphate  (cytosol)
   Genes: ERR2230070.contigs.RAST.CDS.4104 or ERR2230070.contigs.RAST.CDS.2641
   MetaNetX MNXR94243

19. myristoyl-cardiolipin synthase, EC 2.7.8.-
   2 Phosphatidylglycerol (ditetradecanoyl, n-C14:0) <-> cardiolipin (tetratetradecanoyl, n-C14:0) + Glycerol  (cytosol)
   Genes: ERR2230070.contigs.RAST.CDS.204 or ERR2230070.contigs.RAST.CDS.1503 or ERR2230070.contigs.RAST.CDS.3197 or ERR2230070.contigs.RAST.CDS.213 or ERR2230070.contigs.RAST.CDS.4136
   MetaNetX MNXR94338

20. palmitoyl-cardiolipin synthase, EC 2.7.8.-
   2 Phosphatidylglycerol (dihexadecanoyl, n-C16:0) <-> cardiolipin (tetrahexadecanoyl, n-C16:0) + Glycerol  (cytosol)
   Genes: ERR2230070.contigs.RAST.CDS.213 or ERR2230070.contigs.RAST.CDS.4136 or ERR2230070.contigs.RAST.CDS.3197 or ERR2230070.contigs.RAST.CDS.204 or ERR2230070.contigs.RAST.CDS.1503
   MetaNetX MNXR80553

21. stearoyl-cardiolipin synthase, EC 2.7.8.-
   2 Phosphatidylglycerol (dioctadecanoyl, n-C18:0) <-> cardiolipin (tetraoctadecanoyl, n-C18:0) + Glycerol  (cytosol)
   Genes: ERR2230070.contigs.RAST.CDS.204 or ERR2230070.contigs.RAST.CDS.1503 or ERR2230070.contigs.RAST.CDS.3197 or ERR2230070.contigs.RAST.CDS.4136 or ERR2230070.contigs.RAST.CDS.213
   MetaNetX MNXR80555

22. anteisopentadecanoyl-cardiolipin synthase, EC 2.7.8.-
   2 Phosphatidylglycerol (12-methyl-tetradecanoyl, anteiso-C15) <-> cardiolipin (12-methyl-tetradecanoyl, anteiso-C15) + Glycerol  (cytosol)
   Genes: ERR2230070.contigs.RAST.CDS.4136 or ERR2230070.contigs.RAST.CDS.213 or ERR2230070.contigs.RAST.CDS.3197 or ERR2230070.contigs.RAST.CDS.204 or ERR2230070.contigs.RAST.CDS.1503
   MetaNetX MNXR80560

23. anteisoheptadecanoyl-cardiolipin synthase, EC 2.7.8.-
   2 Phosphatidylglycerol (14-methyl-hexadecanoyl, anteiso-C17) <-> cardiolipin (14-methyl-hexadecanoyl, anteiso-C17) + Glycerol  (cytosol)
   Genes: ERR2230070.contigs.RAST.CDS.213 or ERR2230070.contigs.RAST.CDS.4136 or ERR2230070.contigs.RAST.CDS.204 or ERR2230070.contigs.RAST.CDS.1503 or ERR2230070.contigs.RAST.CDS.3197
   MetaNetX MNXR80557

24. isotetradecanoyl-cardiolipin synthase, EC 2.7.8.-
   2 Phosphatidylglycerol (12-methyltridecanoyl, iso-C14) <-> cardiolipin (12-methyl-tridecanoyl, iso-C14) + Glycerol  (cytosol)
   Genes: ERR2230070.contigs.RAST.CDS.1503 or ERR2230070.contigs.RAST.CDS.204 or ERR2230070.contigs.RAST.CDS.3197 or ERR2230070.contigs.RAST.CDS.4136 or ERR2230070.contigs.RAST.CDS.213
   MetaNetX MNXR80558

25. isopentadecanoyl-cardiolipin synthase, EC 2.7.8.-
   2 Phosphatidylglycerol (13-methyltetradecanoyl, iso-C15) <-> cardiolipin (13-methyl-tetradecanoyl, iso-C15) + Glycerol  (cytosol)
   Genes: ERR2230070.contigs.RAST.CDS.3197 or ERR2230070.contigs.RAST.CDS.1503 or ERR2230070.contigs.RAST.CDS.204 or ERR2230070.contigs.RAST.CDS.213 or ERR2230070.contigs.RAST.CDS.4136
   MetaNetX MNXR80559

26. isohexadecanoyl-cardiolipin synthase, EC 2.7.8.-
   2 Phosphatidylglycerol (14-methylpentadecanoyl, iso-C16) <-> cardiolipin (14-methyl-pentadecanoyl, iso-C16) + Glycerol  (cytosol)
   Genes: ERR2230070.contigs.RAST.CDS.1503 or ERR2230070.contigs.RAST.CDS.204 or ERR2230070.contigs.RAST.CDS.3197 or ERR2230070.contigs.RAST.CDS.4136 or ERR2230070.contigs.RAST.CDS.213
   MetaNetX MNXR80561

27. isoheptadecanoyl-cardiolipin synthase, EC 2.7.8.-
   2 Phosphatidylglycerol (15-methyl-hexadecanoyl, iso-C17) <-> cardiolipin (15-methyl-hexadecanoyl, iso-C17) + Glycerol  (cytosol)
   Genes: ERR2230070.contigs.RAST.CDS.4136 or ERR2230070.contigs.RAST.CDS.213 or ERR2230070.contigs.RAST.CDS.204 or ERR2230070.contigs.RAST.CDS.1503 or ERR2230070.contigs.RAST.CDS.3197
   MetaNetX MNXR80556

28. Glycerol dehydrogenase, EC 1.1.1.6
   Glycerol + Nicotinamide adenine dinucleotide -> glycerone + proton + Nicotinamide adenine dinucleotide - reduced  (cytosol)
   Genes: ERR2230070.contigs.RAST.CDS.2293
   MetaNetX MNXR69172

29. Glycerol Kinase, EC 2.7.1.30
   ATP + Glycerol -> ADP + Glycerol 3-phosphate + proton  (cytosol)
   Genes: ERR2230070.contigs.RAST.CDS.1325
   Rhea 21647; KEGG R00847; MetaNetX MNXR100348

30. glycerol-3-phosphate acyltransferase (C12:0), EC 2.3.1.15
   Dodecanoyl-ACP (n-C12:0ACP) + Glycerol 3-phosphate -> 1-acyl-sn-glycerol 3-phosphate(2-) + acyl carrier protein  (cytosol)
   Genes: (ERR2230070.contigs.RAST.CDS.2471 or ERR2230070.contigs.RAST.CDS.3853) and ERR2230070.contigs.RAST.CDS.2539
   MetaNetX MNXR55513

31. 1-tetradecanoyl-sn-glycerol 3-phosphate O-acyltransferase (n-C12:0), EC 2.3.1.51
   1-acyl-sn-glycerol 3-phosphate(2-) + Dodecanoyl-ACP (n-C12:0ACP) -> acyl carrier protein + 1,2-didodecanoyl-sn-glycerol 3-phosphate  (cytosol)
   Genes: ERR2230070.contigs.RAST.CDS.3343 or ERR2230070.contigs.RAST.CDS.3846
   MetaNetX MNXR68311

32. CDP-diacylglycerol synthetase (n-C12:0), EC 2.7.7.41
   CTP + proton + 1,2-didodecanoyl-sn-glycerol 3-phosphate -> CDP-1,2-didodecanoylglycerol + Diphosphate  (cytosol)
   Genes: ERR2230070.contigs.RAST.CDS.3161
   MetaNetX MNXR68647

33. Phosphatidylglycerol synthase (n-C12:0), EC 2.7.8.5
   CDP-1,2-didodecanoylglycerol + Glycerol 3-phosphate -> CMP + proton + Phosphatidylglycerophosphate (didodecanoyl, n-C12:0)  (cytosol)
   Genes: ERR2230070.contigs.RAST.CDS.206 or ERR2230070.contigs.RAST.CDS.3376
   MetaNetX MNXR69692

34. phosphatidylglycerol phosphate phosphatase (n-C14:0), EC 3.1.3.27
   Water + Phosphatidylglycerophosphate (didodecanoyl, n-C12:0) -> Phosphatidylglycerol (didodecanoyl, n-C12:0) + hydrogenphosphate  (cytosol)
   Genes: ERR2230070.contigs.RAST.CDS.2641 or ERR2230070.contigs.RAST.CDS.4104
   MetaNetX MNXR69680

35. Lysophospholipase L1 (2-acylglycerophosphotidate, n-C12:0), EC 3.1.1.5
   1-acyl-sn-glycerol 3-phosphate(2-) + Water -> laurate + Glycerol 3-phosphate + proton  (cytosol)
   Genes: ERR2230070.contigs.RAST.CDS.2221 or ERR2230070.contigs.RAST.CDS.1347
   MetaNetX MNXR3269

36. glycerol-3-phosphate acyltransferase (C14:0), EC 2.3.1.15
   Glycerol 3-phosphate + Myristoyl-ACP (n-C14:0ACP) -> 1-tetradecanoyl-sn-glycerol 3-phosphate + acyl carrier protein  (cytosol)
   Genes: ERR2230070.contigs.RAST.CDS.2539 and (ERR2230070.contigs.RAST.CDS.2471 or ERR2230070.contigs.RAST.CDS.3853)
   MetaNetX MNXR69065

37. 1-tetradecanoyl-sn-glycerol 3-phosphate O-acyltransferase (n-C14:0), EC 2.3.1.51
   1-tetradecanoyl-sn-glycerol 3-phosphate + Myristoyl-ACP (n-C14:0ACP) -> acyl carrier protein + 1,2-ditetradecanoyl-sn-glycerol 3-phosphate  (cytosol)
   Genes: ERR2230070.contigs.RAST.CDS.3343 or ERR2230070.contigs.RAST.CDS.3846
   MetaNetX MNXR81582

38. Lysophospholipase L1 (2-acylglycerophosphotidate, n-C14:0), EC 3.1.1.5
   1-tetradecanoyl-sn-glycerol 3-phosphate + Water -> Glycerol 3-phosphate + proton + tetradecanoate (n-C14:0)  (cytosol)
   Genes: ERR2230070.contigs.RAST.CDS.2221 or ERR2230070.contigs.RAST.CDS.1347
   MetaNetX MNXR3270

39. glycerol-3-phosphate acyltransferase (C14:1), EC 2.3.1.15
   Glycerol 3-phosphate + cis-tetradec-7-enoyl-[acyl-carrier protein] (n-C14:1) -> 1-tetradec-7-enoyl-sn-glycerol 3-phosphate + acyl carrier protein  (cytosol)
   Genes: ERR2230070.contigs.RAST.CDS.2539 and (ERR2230070.contigs.RAST.CDS.2471 or ERR2230070.contigs.RAST.CDS.3853)
   MetaNetX MNXR69066

40. 1-tetradec-7-enoyl-sn-glycerol 3-phosphate O-acyltransferase (n-C14:1), EC 2.3.1.51
   1-tetradec-7-enoyl-sn-glycerol 3-phosphate + cis-tetradec-7-enoyl-[acyl-carrier protein] (n-C14:1) -> acyl carrier protein + 1,2-ditetradec-7-enoyl-sn-glycerol 3-phosphate  (cytosol)
   Genes: ERR2230070.contigs.RAST.CDS.3343 or ERR2230070.contigs.RAST.CDS.3846
   MetaNetX MNXR68313

41. CDP-diacylglycerol synthetase (n-C14:1), EC 2.7.7.41
   CTP + proton + 1,2-ditetradec-7-enoyl-sn-glycerol 3-phosphate -> CDP-1,2-ditetradec-7-enoylglycerol + Diphosphate  (cytosol)
   Genes: ERR2230070.contigs.RAST.CDS.3161
   MetaNetX MNXR68649

42. Phosphatidylglycerol synthase (n-C14:1), EC 2.7.8.5
   CDP-1,2-ditetradec-7-enoylglycerol + Glycerol 3-phosphate -> CMP + proton + Phosphatidylglycerophosphate (ditetradec-7-enoyl, n-C14:1)  (cytosol)
   Genes: ERR2230070.contigs.RAST.CDS.3376 or ERR2230070.contigs.RAST.CDS.206
   MetaNetX MNXR69694

43. phosphatidylglycerol phosphate phosphatase (n-C14:1), EC 3.1.3.27
   Water + Phosphatidylglycerophosphate (ditetradec-7-enoyl, n-C14:1) -> Phosphatidylglycerol (ditetradec-7-enoyl, n-C14:1) + hydrogenphosphate  (cytosol)
   Genes: ERR2230070.contigs.RAST.CDS.2641 or ERR2230070.contigs.RAST.CDS.4104
   MetaNetX MNXR94244

44. Lysophospholipase L1 (2-acylglycerophosphotidate, n-C14:1), EC 3.1.1.5
   1-tetradec-7-enoyl-sn-glycerol 3-phosphate + Water -> Glycerol 3-phosphate + proton + tetradecenoate (n-C14:1)  (cytosol)
   Genes: ERR2230070.contigs.RAST.CDS.2221 or ERR2230070.contigs.RAST.CDS.1347
   MetaNetX MNXR69333

45. glycerol-3-phosphate acyltransferase (C16:0), EC 2.3.1.15
   Glycerol 3-phosphate + Palmitoyl-ACP (n-C16:0ACP) -> 1-hexadecanoyl-sn-glycerol 3-phosphate + acyl carrier protein  (cytosol)
   Genes: (ERR2230070.contigs.RAST.CDS.3853 or ERR2230070.contigs.RAST.CDS.2471) and ERR2230070.contigs.RAST.CDS.2539
   MetaNetX MNXR69067

46. palmitoyl-1-acylglycerol-3-phosphate O-acyltransferase, EC 2.3.1.51
   1-hexadecanoyl-sn-glycerol 3-phosphate + Palmitoyl-CoA (n-C16:0CoA) -> Coenzyme A + 1,2-dihexadecanoyl-sn-glycerol 3-phosphate  (cytosol)
   Genes: ERR2230070.contigs.RAST.CDS.3343 or ERR2230070.contigs.RAST.CDS.3846
   MetaNetX MNXR94332

47. CDP-diacylglycerol synthetase (n-C16:0), EC 2.7.7.41
   CTP + proton + 1,2-dihexadecanoyl-sn-glycerol 3-phosphate -> CDP-1,2-dihexadecanoylglycerol + Diphosphate  (cytosol)
   Genes: ERR2230070.contigs.RAST.CDS.3161
   MetaNetX MNXR82153

48. Phosphatidylglycerol synthase (n-C16:0), EC 2.7.8.5
   CDP-1,2-dihexadecanoylglycerol + Glycerol 3-phosphate -> CMP + proton + Phosphatidylglycerophosphate (dihexadecanoyl, n-C16:0)  (cytosol)
   Genes: ERR2230070.contigs.RAST.CDS.206 or ERR2230070.contigs.RAST.CDS.3376
   MetaNetX MNXR69695

49. phosphatidylglycerol phosphate phosphatase (n-C16:0), EC 3.1.3.27
   Water + Phosphatidylglycerophosphate (dihexadecanoyl, n-C16:0) -> Phosphatidylglycerol (dihexadecanoyl, n-C16:0) + hydrogenphosphate  (cytosol)
   Genes: ERR2230070.contigs.RAST.CDS.4104 or ERR2230070.contigs.RAST.CDS.2641
   MetaNetX MNXR69683

50. 1-hexadecanoyl-sn-glycerol 3-phosphate O-acyltransferase (n-C16:0), EC 2.3.1.51
   1-hexadecanoyl-sn-glycerol 3-phosphate + Palmitoyl-ACP (n-C16:0ACP) -> acyl carrier protein + 1,2-dihexadecanoyl-sn-glycerol 3-phosphate  (cytosol)
   Genes: ERR2230070.contigs.RAST.CDS.3343 or ERR2230070.contigs.RAST.CDS.3846
   MetaNetX MNXR81583

51. Lysophospholipase L1 (2-acylglycerophosphotidate, n-C16:0), EC 3.1.1.5
   1-hexadecanoyl-sn-glycerol 3-phosphate + Water -> Glycerol 3-phosphate + proton + Hexadecanoate (n-C16:0)  (cytosol)
   Genes: ERR2230070.contigs.RAST.CDS.2221 or ERR2230070.contigs.RAST.CDS.1347
   MetaNetX MNXR69334

52. glycerol-3-phosphate acyltransferase (C16:1), EC 2.3.1.15
   Glycerol 3-phosphate + cis-hexadec-9-enoyl-[acyl-carrier protein] (n-C16:1) -> 1-hexadec-9-enoyl-sn-glycerol 3-phosphate + acyl carrier protein  (cytosol)
   Genes: ERR2230070.contigs.RAST.CDS.2539 and (ERR2230070.contigs.RAST.CDS.2471 or ERR2230070.contigs.RAST.CDS.3853)
   MetaNetX MNXR82925

53. 1-hexadec-7-enoyl-sn-glycerol 3-phosphate O-acyltransferase (n-C16:1), EC 2.3.1.51
   1-hexadec-9-enoyl-sn-glycerol 3-phosphate + cis-hexadec-9-enoyl-[acyl-carrier protein] (n-C16:1) -> acyl carrier protein + 1,2-dihexadec-9-enoyl-sn-glycerol 3-phosphate  (cytosol)
   Genes: ERR2230070.contigs.RAST.CDS.3846 or ERR2230070.contigs.RAST.CDS.3343
   MetaNetX MNXR81585

54. CDP-diacylglycerol synthetase (n-C16:1), EC 2.7.7.41
   CTP + proton + 1,2-dihexadec-9-enoyl-sn-glycerol 3-phosphate -> CDP-1,2-dihexadec-9-enoylglycerol + Diphosphate  (cytosol)
   Genes: ERR2230070.contigs.RAST.CDS.3161
   MetaNetX MNXR68652

55. Phosphatidylglycerol synthase (n-C16:1), EC 2.7.8.5
   CDP-1,2-dihexadec-9-enoylglycerol + Glycerol 3-phosphate -> CMP + proton + Phosphatidylglycerophosphate (dihexadec-9-enoyl, n-C16:1)  (cytosol)
   Genes: ERR2230070.contigs.RAST.CDS.206 or ERR2230070.contigs.RAST.CDS.3376
   MetaNetX MNXR69697

56. phosphatidylglycerol phosphate phosphatase (n-C16:1), EC 3.1.3.27
   Water + Phosphatidylglycerophosphate (dihexadec-9-enoyl, n-C16:1) -> Phosphatidylglycerol (dihexadec-9-enoyl, n-C16:1) + hydrogenphosphate  (cytosol)
   Genes: ERR2230070.contigs.RAST.CDS.2641 or ERR2230070.contigs.RAST.CDS.4104
   MetaNetX MNXR69685

57. Lysophospholipase L1 (2-acylglycerophosphotidate, n-C16:1), EC 3.1.1.5
   1-hexadec-9-enoyl-sn-glycerol 3-phosphate + Water -> Glycerol 3-phosphate + proton + Hexadecenoate (n-C16:1)  (cytosol)
   Genes: ERR2230070.contigs.RAST.CDS.2221 or ERR2230070.contigs.RAST.CDS.1347
   MetaNetX MNXR80380

58. glycerol-3-phosphate acyltransferase (C18:0), EC 2.3.1.15
   Glycerol 3-phosphate + Octadecanoyl-ACP (n-C18:0ACP) -> 1-octadecanoyl-sn-glycerol 3-phosphate + acyl carrier protein  (cytosol)
   Genes: (ERR2230070.contigs.RAST.CDS.3853 or ERR2230070.contigs.RAST.CDS.2471) and ERR2230070.contigs.RAST.CDS.2539
   MetaNetX MNXR82926

59. stearoyl-1-acylglycerol-3-phosphate O-acyltransferase, EC 2.3.1.51
   1-octadecanoyl-sn-glycerol 3-phosphate + Stearoyl-CoA (n-C18:0CoA) -> Coenzyme A + 1,2-dioctadecanoyl-sn-glycerol 3-phosphate  (cytosol)
   Genes: ERR2230070.contigs.RAST.CDS.3846 or ERR2230070.contigs.RAST.CDS.3343
   MetaNetX MNXR94334

60. CDP-diacylglycerol synthetase (n-C18:0), EC 2.7.7.41
   CTP + proton + 1,2-dioctadecanoyl-sn-glycerol 3-phosphate -> CDP-1,2-dioctadecanoylglycerol + Diphosphate  (cytosol)
   Genes: ERR2230070.contigs.RAST.CDS.3161
   MetaNetX MNXR82154

61. Phosphatidylglycerol synthase (n-C18:0), EC 2.7.8.5
   CDP-1,2-dioctadecanoylglycerol + Glycerol 3-phosphate -> CMP + proton + Phosphatidylglycerophosphate (dioctadecanoyl, n-C18:0)  (cytosol)
   Genes: ERR2230070.contigs.RAST.CDS.3376 or ERR2230070.contigs.RAST.CDS.206
   MetaNetX MNXR69698

62. phosphatidylglycerol phosphate phosphatase (n-C18:0), EC 3.1.3.27
   Water + Phosphatidylglycerophosphate (dioctadecanoyl, n-C18:0) -> Phosphatidylglycerol (dioctadecanoyl, n-C18:0) + hydrogenphosphate  (cytosol)
   Genes: ERR2230070.contigs.RAST.CDS.2641 or ERR2230070.contigs.RAST.CDS.4104
   MetaNetX MNXR69686

63. Phosphatidylserine syntase (n-C18:0), EC 2.7.8.8
   CDP-1,2-dioctadecanoylglycerol + L-serine -> CMP + proton + phosphatidylserine (dioctadecanoyl, n-C18:0)  (cytosol)
   MetaNetX MNXR69817

64. Phosphatidylserine decarboxylase (n-C18:0), EC 4.1.1.65
   proton + phosphatidylserine (dioctadecanoyl, n-C18:0) -> Carbon dioxide + phosphatidylethanolamine (dioctadecanoyl, n-C18:0)  (cytosol)
   MetaNetX MNXR69806

65. 1-octadecanoyl-sn-glycerol 3-phosphate O-acyltransferase (n-C18:0), EC 2.3.1.51
   1-octadecanoyl-sn-glycerol 3-phosphate + Octadecanoyl-ACP (n-C18:0ACP) -> acyl carrier protein + 1,2-dioctadecanoyl-sn-glycerol 3-phosphate  (cytosol)
   Genes: ERR2230070.contigs.RAST.CDS.3846 or ERR2230070.contigs.RAST.CDS.3343
   MetaNetX MNXR81586

66. Lysophospholipase L1 (2-acylglycerophosphotidate, n-C18:0), EC 3.1.1.5
   1-octadecanoyl-sn-glycerol 3-phosphate + Water -> Glycerol 3-phosphate + proton + octadecanoate (n-C18:0)  (cytosol)
   Genes: ERR2230070.contigs.RAST.CDS.2221 or ERR2230070.contigs.RAST.CDS.1347
   MetaNetX MNXR69336

67. glycerol-3-phosphate acyltransferase (C18:1), EC 2.3.1.15
   Glycerol 3-phosphate + cis-octadec-11-enoyl-[acyl-carrier protein] (n-C18:1) -> 1-octadec-11-enoyl-sn-glycerol 3-phosphate + acyl carrier protein  (cytosol)
   Genes: ERR2230070.contigs.RAST.CDS.2539 and (ERR2230070.contigs.RAST.CDS.2471 or ERR2230070.contigs.RAST.CDS.3853)
   MetaNetX MNXR82928

68. 1-octadec-7-enoyl-sn-glycerol 3-phosphate O-acyltransferase (n-C18:1), EC 2.3.1.51
   1-octadec-11-enoyl-sn-glycerol 3-phosphate + cis-octadec-11-enoyl-[acyl-carrier protein] (n-C18:1) -> acyl carrier protein + 1,2-dioctadec-11-enoyl-sn-glycerol 3-phosphate  (cytosol)
   Genes: ERR2230070.contigs.RAST.CDS.3343 or ERR2230070.contigs.RAST.CDS.3846
   MetaNetX MNXR81588

69. CDP-diacylglycerol synthetase (n-C18:1), EC 2.7.7.41
   CTP + proton + 1,2-dioctadec-11-enoyl-sn-glycerol 3-phosphate -> CDP-1,2-dioctadec-11-enoylglycerol + Diphosphate  (cytosol)
   Genes: ERR2230070.contigs.RAST.CDS.3161
   MetaNetX MNXR68654

70. Phosphatidylglycerol synthase (n-C18:1), EC 2.7.8.5
   CDP-1,2-dioctadec-11-enoylglycerol + Glycerol 3-phosphate -> CMP + proton + Phosphatidylglycerophosphate (dioctadec-11-enoyl, n-C18:1)  (cytosol)
   Genes: ERR2230070.contigs.RAST.CDS.206 or ERR2230070.contigs.RAST.CDS.3376
   MetaNetX MNXR69699

71. phosphatidylglycerol phosphate phosphatase (n-C18:1), EC 3.1.3.27
   Water + Phosphatidylglycerophosphate (dioctadec-11-enoyl, n-C18:1) -> Phosphatidylglycerol (dioctadec-11-enoyl, n-C18:1) + hydrogenphosphate  (cytosol)
   Genes: ERR2230070.contigs.RAST.CDS.4104 or ERR2230070.contigs.RAST.CDS.2641
   MetaNetX MNXR69687

72. Lysophospholipase L1 (2-acylglycerophosphotidate, n-C18:1), EC 3.1.1.5
   1-octadec-11-enoyl-sn-glycerol 3-phosphate + Water -> Glycerol 3-phosphate + proton + octadecenoate (n-C18:1)  (cytosol)
   Genes: ERR2230070.contigs.RAST.CDS.2221 or ERR2230070.contigs.RAST.CDS.1347
   MetaNetX MNXR69337

73. anteisopentadecanoyl-glycerol-3-phosphate O-acyltransferase, EC 2.3.1.15
   fa4coa,Anteiso-C15:0 CoA Anteisopentadecanoyl-CoA + Glycerol 3-phosphate + proton -> 1-anteisopentadecanoyl-sn-glycerol 3-phosphate (12-methyl-tetradecanoyl, anteiso-C15) + Coenzyme A  (cytosol)
   Genes: (ERR2230070.contigs.RAST.CDS.3853 or ERR2230070.contigs.RAST.CDS.2471) and ERR2230070.contigs.RAST.CDS.2539
   MetaNetX MNXR28666

74. anteisopentadecanoyl-1-acylglycerol-3-phosphate O-acyltransferase, EC 2.3.1.51
   1-anteisopentadecanoyl-sn-glycerol 3-phosphate (12-methyl-tetradecanoyl, anteiso-C15) + fa4coa,Anteiso-C15:0 CoA Anteisopentadecanoyl-CoA -> Coenzyme A + proton + 1,2-dianteisopentadecanoyl-sn-glycerol 3-phosphate (12-methyl-tetradecanoyl, anteiso-C15)  (cytosol)
   Genes: ERR2230070.contigs.RAST.CDS.3846 or ERR2230070.contigs.RAST.CDS.3343
   MetaNetX MNXR28675

75. anteisopentadecanoyl-phosphatidate cytidylyltransferase, EC 2.7.7.41
   CTP + proton + 1,2-dianteisopentadecanoyl-sn-glycerol 3-phosphate (12-methyl-tetradecanoyl, anteiso-C15) -> CDP-1,2-dianteisopentadecanoylglycerol (12-methyl-tetradecanoyl, anteiso-C15) + Diphosphate  (cytosol)
   Genes: ERR2230070.contigs.RAST.CDS.3161
   MetaNetX MNXR80505

76. anteisopentadecanoyl-CDPdiacylglycerolsn-glycerol-3-phosphate 3-phosphatidyltransferase, EC 2.7.8.5
   CDP-1,2-dianteisopentadecanoylglycerol (12-methyl-tetradecanoyl, anteiso-C15) + Glycerol 3-phosphate -> CMP + proton + Phosphatidylglycerophosphate (12-methyl-tetradecanoyl, anteiso-C15)  (cytosol)
   Genes: ERR2230070.contigs.RAST.CDS.206 or ERR2230070.contigs.RAST.CDS.3376
   MetaNetX MNXR28720

77. anteisopentadecanoyl-Phosphatidylglycerophosphate phosphohydrolase, EC 3.1.3.27
   Water + Phosphatidylglycerophosphate (12-methyl-tetradecanoyl, anteiso-C15) -> Phosphatidylglycerol (12-methyl-tetradecanoyl, anteiso-C15) + hydrogenphosphate  (cytosol)
   Genes: ERR2230070.contigs.RAST.CDS.4104 or ERR2230070.contigs.RAST.CDS.2641
   MetaNetX MNXR28726